(R)-pantothenate biosynthesis in Scedosporium apiospermum

Class: Cofactor biosynthesis. Proteins placed by automatic annotation (unreviewed entries).

Sub-pathway: (R)-pantoate from 3-methyl-2-oxobutanoate
Step 1 of 2: 3-methyl-2-oxobutanoate hydroxymethyltransferase (EC 2.1.2.11). Genes: SAPIO_CDS5431 (A0A084G6L8)
  (6R)-5,10-methylene-5,6,7,8-tetrahydrofolate + 3-methyl-2-oxobutanoate + H2O = 2-dehydropantoate + (6S)-5,6,7,8-tetrahydrofolate [RHEA:11824]
